MapMan bin: RNA biosynthesis > RNA polymerase II-dependent transcription > transcription co-activation > MEDIATOR complex > regulatory kinase module > component MED12
Species: Davidia involucrata
Database: MapMan bin assignment (PLAZA 5.0)
Identifier: 15.3.4.4.4.1
Parent bin: RNA biosynthesis > RNA polymerase II-dependent transcription > transcription co-activation > MEDIATOR complex > regulatory kinase module

Genes assigned to this bin (3):
- Dinv43815
- Dinv43816
- Dinv32483
